A KEGG organism pathway
Organism: Xanthomonas graminis (Prokaryotes > Bacteria > other Gammaproteobacteria > Xanthomonas)
Projected from a reference pathway through KEGG orthologs, so not all of it need apply to this organism.
Only part of this genome's gene assignments is listed here.

## Reaction sequence 1 (genes listed for only part of it)
(1) Pyruvate => (R)-2-Methylmalate. Reaction R07399.
(2) (R)-2-Methylmalate <=> 2-Methylmaleate. (R)-2-Methylmalate <=> 2-Methylmaleate + H2O (R03896, EC 4.2.1.35). Catalysed by 3-isopropylmalate/(R)-2-methylmalate dehydratase large subunit: leuC (KFS84_04605); 3-isopropylmalate/(R)-2-methylmalate dehydratase small subunit: leuD (KFS84_04595).
(3) 2-Methylmaleate <=> D-erythro-3-Methylmalate. 2-Methylmaleate + H2O <=> D-erythro-3-Methylmalate (R03898, EC 4.2.1.35). Catalysed by 3-isopropylmalate/(R)-2-methylmalate dehydratase large subunit: leuC; 3-isopropylmalate/(R)-2-methylmalate dehydratase small subunit: leuD.
(4) D-erythro-3-Methylmalate <=> 2-Oxobutanoate. 2-Oxobutanoate + CO2 + NADH + H+ <=> D-erythro-3-Methylmalate + NAD+ (R00994, EC 1.1.1.85). Catalysed by 3-isopropylmalate dehydrogenase: leuB (KFS84_04590).

## Further reactions
  Pyruvate => (S)-2-Acetolactate. (S)-2-Acetolactate + CO2 <=> 2 Pyruvate (R00226, EC 2.2.1.6). Catalysed by acetolactate synthase II small subunit: KFS84_04625.
  Itaconate <=> Itaconyl-CoA. ATP + Itaconate + CoA <=> ADP + Orthophosphate + Itaconyl-CoA (R02404, EC 6.2.1.5). Catalysed by succinyl-CoA synthetase alpha subunit: sucD (KFS84_15295); succinyl-CoA synthetase beta subunit: sucC (KFS84_15300).

This pathway is C5-Branched dibasic acid metabolism - Xanthomonas graminis.
KEGG pathway xgm00660
Class: Metabolism > Carbohydrate metabolism
